N(7)-methylguanine-tRNA biosynthesis in Mycolicibacterium helvum

Class: tRNA modification. Proteins placed by automatic annotation (unreviewed entries).

Member: tRNA (guanine(46)-N(7))-methyltransferase (EC 2.1.1.33). Genes: trmB (MHEL_19260, A0A7I7T4D6)
  guanosine(46) in tRNA + S-adenosyl-L-methionine = N(7)-methylguanosine(46) in tRNA + S-adenosyl-L-homocysteine [RHEA:42708]
